Organism: Echinochloa crus-galli

Inferred computationally, by protein orthology, from the curated rice pathway; names of forms and residue numbers follow that pathway's proteins.

Steps in order:

Step 1. Myo-inositol oxygenase
O2 + Ins → H2O + GlcA
Takes place in: cytosol
Enzyme or catalyst: Homologues of inositol oxygenase (LOC_OS06G36560.1), inositol oxygenase activity (EC 1.13.99.1)
Where:
  Ins = myo-inositol
  GlcA = D-glucuronate
  Homologues of inositol oxygenase (LOC_OS06G36560.1) = any of scaffold116.15, scaffold93.98, scaffold25.58
Next: step 2

Step 2. Glucuronokinase
GlcA + ATP → alpha-D-glucuronate 1-phosphate + ADP
Takes place in: cytosol
Enzyme or catalyst: Homologues of Glucuronokinase (LOC_Os11g11060.1), glucuronokinase activity (EC 2.7.1.43)
Where:
  alpha-D-glucuronate 1-phosphate = D-glucuronate 1-phosphate
  Homologues of Glucuronokinase (LOC_Os11g11060.1) = any of scaffold144.339, scaffold70.89, scaffold50.10, scaffold313.117
Next: step 3

Step 3. Glucuronate-1-phosphate uridylyltransferase
alpha-D-glucuronate 1-phosphate + UTP → UDP-GlcA + PPi
Takes place in: cytosol
Enzyme or catalyst: Homologues of Glucuronate-1-phosphate uridylyltransferase (LOC_Os06g48760), glucuronate-1-phosphate uridylyltransferase activity (EC 2.7.7.44)
Where:
  UDP-GlcA = UDP-alpha-D-glucuronate(3-)
  Homologues of Glucuronate-1-phosphate uridylyltransferase (LOC_Os06g48760) = any of scaffold60.224, scaffold225.222, scaffold9.718

Participating genes (10): scaffold116.15, scaffold144.339, scaffold225.222, scaffold25.58, scaffold313.117, scaffold50.10, scaffold60.224, scaffold70.89, scaffold9.718, scaffold93.98

These steps make up the pathway: UDP-D-glucuronate biosynthesis (from myo-inositol)
Plant Reactome R-ECG-1119431

Parent pathway: Carbohydrate metabolism